Pathway: C5-Branched dibasic acid metabolism - Citrobacter tructae
KEGG pathway citz00660
Organism: Citrobacter tructae (Prokaryotes > Bacteria > Enterobacteria > Citrobacter)
Projected from a reference pathway through KEGG orthologs, so not all of it need apply to this organism.
Only part of this genome's gene assignments is listed here.
Class: Metabolism > Carbohydrate metabolism

Isoleucine biosynthesis, pyruvate => 2-oxobutanoate (module M00535, partly present)
(1) Pyruvate => (R)-2-Methylmalate. Reaction R07399.
(2) (R)-2-Methylmalate <=> 2-Methylmaleate. (R)-2-Methylmalate <=> 2-Methylmaleate + H2O (R03896, EC 4.2.1.35). Catalysed by 3-isopropylmalate/(R)-2-methylmalate dehydratase large subunit: leuC (E4Z61_13220); 3-isopropylmalate/(R)-2-methylmalate dehydratase small subunit: leuD (E4Z61_13225).
(3) 2-Methylmaleate <=> D-erythro-3-Methylmalate. 2-Methylmaleate + H2O <=> D-erythro-3-Methylmalate (R03898, EC 4.2.1.35). Catalysed by 3-isopropylmalate/(R)-2-methylmalate dehydratase large subunit: leuC; 3-isopropylmalate/(R)-2-methylmalate dehydratase small subunit: leuD.
(4) D-erythro-3-Methylmalate <=> 2-Oxobutanoate. 2-Oxobutanoate + CO2 + NADH + H+ <=> D-erythro-3-Methylmalate + NAD+ (R00994, EC 1.1.1.85). Catalysed by 3-isopropylmalate dehydrogenase: leuB (E4Z61_13215).

Further reactions
- Pyruvate => (S)-2-Acetolactate. (S)-2-Acetolactate + CO2 <=> 2 Pyruvate (R00226, EC 2.2.1.6). Catalysed by acetolactate synthase I/II/III large subunit: ilvI (E4Z61_13195), E4Z61_16830, ilvB (E4Z61_17270); acetolactate synthase I/III small subunit: ilvN (E4Z61_13190), E4Z61_17275; acetolactate synthase II small subunit: ilvM (E4Z61_16825).
- L-threo-3-Methylaspartate <=> L-Glutamate (R00262, EC 5.4.99.1). Catalysed by methylaspartate mutase sigma subunit: E4Z61_09945; methylaspartate mutase epsilon subunit: E4Z61_09955.
- Itaconate <=> Itaconyl-CoA. ATP + Itaconate + CoA <=> ADP + Orthophosphate + Itaconyl-CoA (R02404, EC 6.2.1.5). Catalysed by succinyl-CoA synthetase alpha subunit: sucD (E4Z61_10015); succinyl-CoA synthetase beta subunit: sucC (E4Z61_10020).
- L-threo-3-Methylaspartate => Mesaconate. L-threo-3-Methylaspartate <=> Mesaconate + Ammonia (R03696, EC 4.3.1.2). Catalysed by methylaspartate ammonia-lyase: E4Z61_09960.
